Glycolysis / Gluconeogenesis - Nocardioides euryhalodurans
KEGG pathway noy00010
Organism: Nocardioides euryhalodurans (Prokaryotes > Bacteria > Actinomycetota > Nocardioides)
The steps and any description are KEGG's general ones. This genome's genes are matched to them by orthology.
Class: Metabolism > Carbohydrate metabolism

Glycolysis is the process of converting glucose into pyruvate and generating small amounts of ATP (energy) and NADH (reducing power). It is a central pathway that produces important precursor metabolites: six-carbon compounds of glucose-6P and fructose-6P and three-carbon compounds of glycerone-P, glyceraldehyde-3P, glycerate-3P, phosphoenolpyruvate, and pyruvate. Acetyl-CoA, another important precursor metabolite, is produced by oxidative decarboxylation of pyruvate. When the enzyme genes of this pathway are examined in completely sequenced genomes, the reaction steps of three-carbon compounds from glycerone-P to pyruvate form a conserved core module, which is found in almost all organisms and which sometimes contains operon structures in bacterial genomes. Gluconeogenesis is a synthesis pathway of glucose from noncarbohydrate precursors. It is essentially a reversal of glycolysis with minor variations of alternative paths.

Glycolysis (Embden-Meyerhof pathway), glucose => pyruvate (module M00001, complete in this genome):
1) alpha-D-Glucose => alpha-D-Glucose 6-phosphate. ATP + alpha-D-Glucose <=> ADP + alpha-D-Glucose 6-phosphate (R01786, EC 2.7.1.2). Catalysed by glucokinase: EXE57_19385, EXE57_19390.
2) alpha-D-Glucose 6-phosphate <=> D-Fructose 6-phosphate (R13199, EC 5.3.1.9). Catalysed by glucose-6-phosphate isomerase: EXE57_01270.
3) D-Fructose 6-phosphate => D-Fructose 1,6-bisphosphate. ATP + D-Fructose 6-phosphate <=> ADP + D-Fructose 1,6-bisphosphate (R00756, EC 2.7.1.11). Catalysed by ATP-dependent phosphofructokinase / diphosphate-dependent phosphofructokinase: EXE57_19460.
4) D-Fructose 1,6-bisphosphate <=> Glycerone phosphate + D-Glyceraldehyde 3-phosphate (R01068, EC 4.1.2.13). Catalysed by fructose-bisphosphate aldolase, class I: EXE57_03985; fructose-bisphosphate aldolase, class II: fbaA (EXE57_13845).
5) Glycerone phosphate <=> D-Glyceraldehyde 3-phosphate. D-Glyceraldehyde 3-phosphate <=> Glycerone phosphate (R01015, EC 5.3.1.1). Catalysed by triosephosphate isomerase (TIM): EXE57_01235.
6) D-Glyceraldehyde 3-phosphate <=> 3-Phospho-D-glyceroyl phosphate. D-Glyceraldehyde 3-phosphate + Orthophosphate + NAD+ <=> 3-Phospho-D-glyceroyl phosphate + NADH + H+ (R01061, EC 1.2.1.12). Catalysed by glyceraldehyde 3-phosphate dehydrogenase (phosphorylating): gap (EXE57_01225).
7) 3-Phospho-D-glyceroyl phosphate <=> 3-Phospho-D-glycerate. ATP + 3-Phospho-D-glycerate <=> ADP + 3-Phospho-D-glyceroyl phosphate (R01512, EC 2.7.2.3). Catalysed by phosphoglycerate kinase: EXE57_01230.
8) 3-Phospho-D-glycerate <=> 2-Phospho-D-glycerate. 2-Phospho-D-glycerate <=> 3-Phospho-D-glycerate (R01518, EC 5.4.2.11). Catalysed by 2,3-bisphosphoglycerate-dependent phosphoglycerate mutase: EXE57_15015.
9) 2-Phospho-D-glycerate <=> Phosphoenolpyruvate. 2-Phospho-D-glycerate <=> Phosphoenolpyruvate + H2O (R00658, EC 4.2.1.11). Catalysed by enolase 1/2/3: EXE57_07670.
10) Phosphoenolpyruvate => Pyruvate. ATP + Pyruvate <=> ADP + Phosphoenolpyruvate (R00200, EC 2.7.1.40). Catalysed by pyruvate kinase: pyk (EXE57_00335).

Gluconeogenesis, oxaloacetate => fructose-6P (module M00003, complete in this genome):
1) Oxaloacetate => Phosphoenolpyruvate. GTP + Oxaloacetate <=> GDP + Phosphoenolpyruvate + CO2 (R00431, EC 4.1.1.32). Catalysed by phosphoenolpyruvate carboxykinase (GTP): EXE57_10790, EXE57_11035. Alternatively: ITP + Oxaloacetate <=> IDP + Phosphoenolpyruvate + CO2 (R00726, EC 4.1.1.32). Catalysed by phosphoenolpyruvate carboxykinase (GTP): EXE57_10790, EXE57_11035.
2) Phosphoenolpyruvate <=> 2-Phospho-D-glycerate. Reaction R00658 (EXE57_07670), as in step 9 of module M00001.
3) 2-Phospho-D-glycerate <=> 3-Phospho-D-glycerate. Reaction R01518 (EXE57_15015), as in step 8 of module M00001.
4) 3-Phospho-D-glycerate <=> 3-Phospho-D-glyceroyl phosphate. Reaction R01512 (EXE57_01230), as in step 7 of module M00001.
5) 3-Phospho-D-glyceroyl phosphate <=> D-Glyceraldehyde 3-phosphate. Reaction R01061 (gap), as in step 6 of module M00001.
6) D-Glyceraldehyde 3-phosphate <=> Glycerone phosphate. Reaction R01015 (EXE57_01235), as in step 5 of module M00001.
7) Glycerone phosphate + D-Glyceraldehyde 3-phosphate <=> D-Fructose 1,6-bisphosphate. Reaction R01068 (EXE57_03985, fbaA), as in step 4 of module M00001.
8) D-Fructose 1,6-bisphosphate => D-Fructose 6-phosphate. D-Fructose 1,6-bisphosphate + H2O <=> D-Fructose 6-phosphate + Orthophosphate (R00762, EC 3.1.3.11). Catalysed by fructose-1,6-bisphosphatase II: glpX (EXE57_16185).

Pyruvate oxidation, pyruvate => acetyl-CoA (module M00307, complete in this genome):
1) Pyruvate + Thiamin diphosphate => 2-(alpha-Hydroxyethyl)thiamine diphosphate. Pyruvate + Thiamin diphosphate <=> 2-(alpha-Hydroxyethyl)thiamine diphosphate + CO2 (R00014, EC 1.2.4.1). Catalysed by pyruvate dehydrogenase E1 component: aceE (EXE57_04320).
2) 2-(alpha-Hydroxyethyl)thiamine diphosphate + Enzyme N6-(lipoyl)lysine <=> [Dihydrolipoyllysine-residue acetyltransferase] S-acetyldihydrolipoyllysine + Thiamin diphosphate (R03270, EC 1.2.4.1). Catalysed by pyruvate dehydrogenase E1 component: aceE.
3) [Dihydrolipoyllysine-residue acetyltransferase] S-acetyldihydrolipoyllysine <=> Acetyl-CoA + Enzyme N6-(dihydrolipoyl)lysine. Acetyl-CoA + Enzyme N6-(dihydrolipoyl)lysine <=> CoA + [Dihydrolipoyllysine-residue acetyltransferase] S-acetyldihydrolipoyllysine (R02569, EC 2.3.1.12). Catalysed by pyruvate dehydrogenase E2 component (dihydrolipoyllysine-residue acetyltransferase): sucB (EXE57_03695), EXE57_13285.
- Alternative to steps 1-3: Pyruvate => Acetyl-CoA. Pyruvate + CoA + NAD+ <=> Acetyl-CoA + CO2 + NADH + H+ (R00209, EC 1.2.1.104). Catalysed by pyruvate dehydrogenase E1 component: aceE; dihydrolipoyl dehydrogenase: lpdA (EXE57_03690), lpdA (EXE57_06980); pyruvate dehydrogenase E2 component (dihydrolipoyllysine-residue acetyltransferase): sucB, EXE57_13285. Alternatively: 2 Reduced ferredoxin + Acetyl-CoA + CO2 + 2 H+ <=> 2 Oxidized ferredoxin + Pyruvate + CoA (R01196, EC 1.2.7.1, 1.2.7.11). Catalysed by pyruvate ferredoxin oxidoreductase alpha subunit: porA (EXE57_05535); pyruvate ferredoxin oxidoreductase beta subunit: EXE57_05540; pyruvate ferredoxin oxidoreductase gamma subunit: EXE57_05530; 2-oxoglutarate/2-oxoacid ferredoxin oxidoreductase subunit alpha: EXE57_09425; 2-oxoglutarate/2-oxoacid ferredoxin oxidoreductase subunit beta: EXE57_09430.
4) Enzyme N6-(dihydrolipoyl)lysine <=> Enzyme N6-(lipoyl)lysine. Enzyme N6-(dihydrolipoyl)lysine + NAD+ <=> Enzyme N6-(lipoyl)lysine + NADH + H+ (R07618, EC 1.8.1.4). Catalysed by dihydrolipoyl dehydrogenase: lpdA.

Further reactions:
- alpha-D-Glucose <=> beta-D-Glucose (R01602, EC 5.1.3.3). Catalysed by aldose 1-epimerase: EXE57_10185.
- beta-D-Glucose => beta-D-Glucose 6-phosphate. ATP + beta-D-Glucose <=> ADP + beta-D-Glucose 6-phosphate (R01600, EC 2.7.1.2). Catalysed by glucokinase: EXE57_19385, EXE57_19390.
- alpha-D-Glucose 6-phosphate <=> beta-D-Glucose 6-phosphate (R02739, EC 5.3.1.9). Catalysed by glucose-6-phosphate isomerase: EXE57_01270.
- alpha-D-Glucose 6-phosphate <=> beta-D-Fructose 6-phosphate (R02740, EC 5.3.1.9). Catalysed by glucose-6-phosphate isomerase: EXE57_01270.
- D-Fructose 6-phosphate <=> D-Fructose 1,6-bisphosphate. Diphosphate + D-Fructose 6-phosphate <=> Orthophosphate + D-Fructose 1,6-bisphosphate (R00764, EC 2.7.1.90). Catalysed by ATP-dependent phosphofructokinase / diphosphate-dependent phosphofructokinase: EXE57_19460.
- Pyruvate <=> Phosphoenolpyruvate. ATP + Pyruvate + Orthophosphate <=> AMP + Phosphoenolpyruvate + Diphosphate (R00206, EC 2.7.9.1). Catalysed by pyruvate, orthophosphate dikinase: EXE57_04910.
- Acetate => Acetyl-CoA. ATP + Acetate + CoA <=> AMP + Diphosphate + Acetyl-CoA (R00235, EC 6.2.1.1). Catalysed by acetyl-CoA synthetase: acs (EXE57_10310).
- Acetaldehyde <=> Acetate. Acetaldehyde + NAD+ + H2O <=> Acetate + NADH + H+ (R00710, EC 1.2.1.3). Catalysed by aldehyde dehydrogenase (NAD+): EXE57_07055.
- Ethanol <=> Acetaldehyde. Ethanol + NADP+ <=> Acetaldehyde + NADPH + H+ (R00746, EC 1.1.1.2). Catalysed by alcohol dehydrogenase (NADP+): EXE57_13220.
- Ethanol <=> Acetaldehyde. Ethanol + NAD+ <=> Acetaldehyde + NADH + H+ (R00754, EC 1.1.1.1). Catalysed by alcohol dehydrogenase, propanol-preferring: EXE57_02435, EXE57_05555, EXE57_12295, EXE57_17540.
- D-Glucose 1-phosphate <=> alpha-D-Glucose 6-phosphate (R00959, EC 5.4.2.2). Catalysed by phosphoglucomutase: EXE57_13360.

Modules complete in this genome:
- Glycolysis, core module involving three-carbon compounds (M00002)
- Gluconeogenesis, oxaloacetate => fructose-6P (M00003)
- Glycolysis (Embden-Meyerhof pathway), glucose => pyruvate (M00001)
- Pyruvate oxidation, pyruvate => acetyl-CoA (M00307)
